Organism: Streptomyces actuosus. Proteins placed by automatic annotation (unreviewed entries).

Other members. Genes: DMT42_30425 (A0A2U9PB39)

Pathway: UDP-alpha-D-xylose biosynthesis (nucleotide-sugar biosynthesis) in Streptomyces actuosus.
